MapMan bin: Amino acid metabolism > biosynthesis > pyruvate family > pyruvate-derived amino acids > leucine > 2-isopropylmalate synthase
Species: Arabidopsis thaliana
Database: MapMan bin assignment (PLAZA 5.0)
Identifier: 4.1.3.2.5.1
Parent bin: Amino acid metabolism > biosynthesis > pyruvate family > pyruvate-derived amino acids > leucine

Genes assigned to this bin (2):
- IMS1 (2-isopropylmalate synthase 1)
- MAML-4 (methylthioalkylmalate synthase-like 4)
